Glutathione biosynthesis in Crypturellus soui

Class: Sulfur metabolism. Proteins placed by automatic annotation (unreviewed entries).

Sub-pathway: glutathione from L-cysteine and L-glutamate
Step 1 of 2: glutamate--cysteine ligase (EC 6.3.2.2). Genes: Gclc (CRYSOU_R07970, A0A7K4KUM9)
  L-cysteine + L-glutamate + ATP = gamma-L-glutamyl-L-cysteine + ADP + phosphate + H(+) [RHEA:13285]
Step 2 of 2: glutathione synthase (EC 6.3.2.3). Genes: Gss (CRYSOU_R11716, A0A7K4JVS1)
  gamma-L-glutamyl-L-cysteine + glycine + ATP = glutathione + ADP + phosphate + H(+) [RHEA:13557]
  gamma-L-glutamyl-(2S)-2-aminobutanoate + glycine + ATP = ophthalmate + ADP + phosphate + H(+) [RHEA:72075]

Not placed at a step:
Other members. Genes: Gclm (CRYSOU_R06004, A0A7K4K4A0)
